L-asparagine biosynthesis in Lachnoanaerobaculum saburreum F0468

Class: Amino-acid biosynthesis. Proteins placed by automatic annotation (unreviewed entries).

Sub-pathway: L-asparagine from L-aspartate (ammonia route)
Step 1 of 1: aspartate--ammonia ligase (EC 6.3.1.1). Genes: asnA (HMPREF9970_1752, I0R665)
  L-aspartate + NH4(+) + ATP = L-asparagine + AMP + diphosphate + H(+) [RHEA:11372]
